A KEGG organism pathway
Organism: Tachyglossus aculeatus (Australian echidna) (Eukaryotes > Animals > Mammals > Monotremata)
Projected from a reference pathway through KEGG orthologs, so not all of it need apply to this organism.
Only part of this genome's gene assignments is listed here.

[Reaction sequence 1]
(1) [Protein]-L-serine => (Xyl)1 (Ser)1. UDP-D-xylose + [Protein]-L-serine <=> UDP + G00154 (R05925, EC 2.4.2.26). Catalysed by protein xylosyltransferase: XYLT2 (119937775), XYLT1 (119942151).
(2) (Xyl)1 (Ser)1 => (Gal)1 (Xyl)1 (Ser)1. UDP-D-galactose + G00154 <=> UDP + G00155 (R05926, EC 2.4.1.133). Catalysed by xylosylprotein 4-beta-galactosyltransferase: B4GALT7 (119949354).
(3) (Gal)1 (Xyl)1 (Ser)1 => (Gal)2 (Xyl)1 (Ser)1. UDP-D-galactose + G00155 <=> UDP + G00156 (R05927, EC 2.4.1.134). Catalysed by galactosylxylosylprotein 3-beta-galactosyltransferase: B3GALT6 (119928369).
(4) (Gal)2 (Xyl)1 (Ser)1 => (Gal)2 (GlcA)1 (Xyl)1 (Ser)1. UDP-D-glucuronate + G00156 <=> UDP + G00157 (R05928, EC 2.4.1.135). Catalysed by galactosylgalactosylxylosylprotein 3-beta-glucuronosyltransferase 3: B3GAT3 (119943850).

[Reaction sequence 2]
(1) (Gal)2 (GlcA)1 (Xyl)1 (Ser)1 => (Gal)2 (GalNAc)1 (GlcA)1 (Xyl)1 (Ser)1. UDP-N-acetyl-D-galactosamine + G00157 <=> UDP + G00158 (R05929, EC 2.4.1.174). Catalysed by chondroitin sulfate N-acetylgalactosaminyltransferase 1/2: CSGALNACT2 (119925760), CSGALNACT1 (119928946).
(2) (Gal)2 (GalNAc)1 (GlcA)1 (Xyl)1 (Ser)1 => (Gal)2 (GalNAc)1 (GlcA)2 (Xyl)1 (Ser)1. UDP-D-glucuronate + G00158 <=> UDP + G00159 (R05931, EC 2.4.1.226). Catalysed by chondroitin polymerizing factor 2: CHPF2 (119936203); chondroitin sulfate synthase: CHSY1 (119928679).
(3) (Gal)2 (GalNAc)1 (GlcA)2 (Xyl)1 (Ser)1 => (Gal)2 (GalNAc)2 (GlcA)2 (Xyl)1 (Ser)1. UDP-N-acetyl-D-galactosamine + G00159 <=> UDP + G00160 (R05932, EC 2.4.1.175). Catalysed by chondroitin sulfate synthase: CHSY1.

[Further reactions]
Chondroitin <=> Dermatan (R04104, EC 5.1.3.19). Catalysed by chondroitin-glucuronate 5-epimerase: DSE (119921707), DSEL (119928747).

[Other genes on the map]
CHST11 (119937142): chondroitin 4-sulfotransferase 11 [K01017; EC 2.8.2.5]
CHST3 (119925819): chondroitin 6-sulfotransferase 3 [K01020; EC 2.8.2.17]
UST (119921036): dermatan/chondrotin sulfate uronyl 2-O-sulfotransferase UST [K03193; EC 2.8.2.-]
CHST12 (119942751): chondroitin 4-sulfotransferase 12 [K04742; EC 2.8.2.5]
119949616: chondroitin 4-sulfotransferase 13 [K07779; EC 2.8.2.5]
CHST14 (119921063): dermatan 4-sulfotransferase 1 [K08105; EC 2.8.2.35]
CHST15 (119925548): N-acetylgalactosamine 4-sulfate 6-O-sulfotransferase [K08106; EC 2.8.2.33]

This pathway is Glycosaminoglycan biosynthesis - chondroitin sulfate / dermatan sulfate - Tachyglossus aculeatus (Australian echidna).
KEGG pathway tacu00532
Class: Metabolism > Glycan biosynthesis and metabolism

[Modules complete in this genome]
Glycosaminoglycan biosynthesis, linkage tetrasaccharide (M00057)
Glycosaminoglycan biosynthesis, chondroitin sulfate backbone (M00058)
